Organism: Nitrospira moscoviensis. Proteins placed by automatic annotation (unreviewed entries).

Sub-pathway: CoA from (R)-pantothenate
Step 1 of 5: pantothenate kinase (EC 2.7.1.33). Genes: coaX (NITMOv2_2474, A0A0K2GE61)
  (R)-pantothenate + ATP = (R)-4'-phosphopantothenate + ADP + H(+) [RHEA:16373]
Step 3 of 5: phosphopantothenoylcysteine decarboxylase (EC 4.1.1.36); phosphopantothenate--cysteine ligase (CTP) (EC 6.3.2.5). Genes: coaBC (NITMOv2_2077, A0A0K2GCB7)
  N-[(R)-4-phosphopantothenoyl]-L-cysteine + H(+) = (R)-4'-phosphopantetheine + CO2 [RHEA:16793]
  (R)-4'-phosphopantothenate + L-cysteine + CTP = N-[(R)-4-phosphopantothenoyl]-L-cysteine + CMP + diphosphate + H(+) [RHEA:19397]
Step 4 of 5: pantetheine-phosphate adenylyltransferase (EC 2.7.7.3). Genes: coaD (NITMOv2_2052, A0A0K2GC93)
  (R)-4'-phosphopantetheine + ATP + H(+) = 3'-dephospho-CoA + diphosphate [RHEA:19801]
Step 5 of 5: dephospho-CoA kinase (EC 2.7.1.24). Genes: coaE (NITMOv2_0993, A0A0K2G924)
  3'-dephospho-CoA + ATP = ADP + CoA + H(+) [RHEA:18245]

Pathway: coenzyme A biosynthesis (cofactor biosynthesis) in Nitrospira moscoviensis.
